Propanoyl-CoA degradation in Candidatus Aquarickettsia rohweri

Class: Metabolic intermediate metabolism. Proteins placed by automatic annotation (unreviewed entries).

Sub-pathway: succinyl-CoA from propanoyl-CoA
Step 1 of 3: propionyl-CoA carboxylase (EC 6.4.1.3). Genes: EIC27_00010 (A0A3R9ZL23)
  propanoyl-CoA + hydrogencarbonate + ATP = (S)-methylmalonyl-CoA + ADP + phosphate + H(+) [RHEA:23720]
